Organism: Thermococcus pacificus. Proteins placed by automatic annotation (unreviewed entries).

Member: archaetidylinositol phosphate synthase (EC 2.7.8.39). Genes: A3L08_09710 (A0A218P9W2)
  CDP-2,3-bis-O-(phytanyl)-sn-glycerol + 1D-myo-inositol 3-phosphate = saturated 1-archaetidyl-1D-myo-inositol 3-phosphate + CMP + H(+) [RHEA:36823]

Pathway: phospholipid metabolism (lipid metabolism) in Thermococcus pacificus.
